One subsystem of EMBL GEMs Merdimonas faecis BR31, a genome-scale metabolic model of Merdimonas faecis BR31: 77 reactions and 70 genes.
The model file names no subsystems; reactions are grouped by the subsystem or pathway that their identifiers have in BiGG, VMH, KEGG or MetaCyc, so a group may be only a fragment of its pathway.

1. 2hh24dd hydratase
   H2O + 2-Hydroxyhepta-2-4-dienedioate → 2,4-Dihydroxyhept-2-enedioate  (cytosol)
   Genes: BKD12_RS14145 [WP_070089993_1]

2. 2,4-dihydroxyhept-2-ene-1,7-dioic acid aldolase, EC 4.1.2.52
   2,4-Dihydroxyhept-2-enedioate → Pyruvate + Succinic semialdehyde  (cytosol)

3. Methylisocitrate lyase, EC 4.1.3.30
   Methylisocitrate ⇌ Pyruvate + Succinate  (cytosol)

4. Alcohol dehydrogenase (glycerol), EC 1.1.1.72
   D-Glyceraldehyde + H+ + NADH ⇌ Glycerol + NAD+  (cytosol)
   Genes: BKD12_RS00230 [WP_070087387_1] or BKD12_RS12140 [WP_070089606_1]

5. Glycerol kinase, EC 2.7.1.30
   ATP + Glycerol → ADP + Glycerol 3-phosphate + H+  (cytosol)
   Genes: glpK [WP_070088337_1]

6. Glycerol-3-phosphate dehydrogenase (NADP), EC 1.1.1.94
   Glycerol 3-phosphate + NADP+ ⇌ Dihydroxyacetone phosphate + H+ + NADPH  (cytosol)
   Genes: BKD12_RS10865 [WP_070089329_1]

7. Tagatose-bisphosphate aldolase, EC 4.1.2.40
   D-Tagatose 1,6-biphosphate ⇌ Dihydroxyacetone phosphate + Glyceraldehyde 3-phosphate  (cytosol)

8. Glycerol-3-phosphatase, EC 3.1.3.21
   Glycerol 3-phosphate + H2O → Glycerol + Phosphate  (cytosol)
   Genes: BKD12_RS06565 [WP_070088502_1]

9. Alcohol dehydrogenase (butanol), EC 1.1.1, 1.1.1.-
   NAD+ + Butanol ⇌ Butanal + H+ + NADH  (cytosol)
   Genes: BKD12_RS00230 [WP_070087387_1]

10. Butyraldehyde:ferredoxin oxidoreductase
   Butanal + H2O + Ferredoxin (oxidized form 4:2) ⇌ Butyrate (n-C4:0) + 3 H+ + Ferredoxin (reduced form 4:2)  (cytosol)

11. Allantoate amidohydrolase, EC 3.5.3.9
   Allantoate + 2 H+ + 2 H2O → CO2 + 2 Ammonium + (-)-Ureidoglycolate  (cytosol)
   Genes: BKD12_RS03230 [WP_070087895_1] or BKD12_RS03240 [WP_070087896_1]

12. N-acetyl-D-mannosamine kinase, EC 2.7.1.60
   N-Acetyl-D-mannosamine + ATP → N-Acetyl-D-mannosamine 6-phosphate + ADP + H+  (cytosol)
   Genes: hprK [WP_070088248_1]

13. N-acetylmannosamine 6-phosphate epimerase, EC 5.1.3.9
   N-Acetyl-D-mannosamine 6-phosphate ⇌ N-Acetyl-D-glucosamine 6-phosphate  (cytosol)

14. N-acetylglucosamine-6-phosphate deacetylase, EC 3.5.1.25
   N-Acetyl-D-glucosamine 6-phosphate + H2O → Acetate + D-Glucosamine 6-phosphate  (cytosol)
   Genes: nagA [WP_070089720_1]

15. Glucosamine-6-phosphate deaminase, EC 3.5.99.6
   D-Glucosamine 6-phosphate + H2O → D-Fructose 6-phosphate + Ammonium  (cytosol)
   Genes: nagB [WP_070087733_1]

16. D-fructose 6-phosphate phosphatase
   D-Fructose 6-phosphate + H2O → D-Fructose + Phosphate  (cytosol)
   Genes: BKD12_RS06565 [WP_070088502_1]

17. Hexokinase (D-fructose:ATP), EC 2.7.1.4
   ATP + D-Fructose → ADP + D-Fructose 6-phosphate + H+  (cytosol)
   Genes: BKD12_RS06605 [WP_070088507_1] or BKD12_RS14050 [WP_070089976_1] or BKD12_RS14135 [WP_070089991_1]

18. Xylose isomerase, EC 5.3.1.5
   D-Glucose ⇌ D-Fructose  (cytosol)

19. L-fucose isomerase, EC 5.3.1.3
   D Arabinose ⇌ D-Ribulose  (cytosol)
   Genes: WP_070089487.1

20. L-arabinose isomerase, EC 5.3.1.4
   L-Arabinose ⇌ L-Ribulose  (cytosol)

21. L-ribulokinase (L-ribulose), EC 2.7.1.16
   ATP + L-Ribulose → ADP + H+ + L-Ribulose 5-phosphate  (cytosol)
   Genes: BKD12_RS06645 [WP_070088515_1]

22. L-ribulose-phosphate 4-epimerase, EC 5.1.3.4
   L-Ribulose 5-phosphate ⇌ D-Xylulose 5-phosphate  (cytosol)

23. Deoxyribokinase, EC 2.7.1.15
   ATP + Deoxyribose → 2-Deoxy-D-ribose 5-phosphate + ADP + H+  (cytosol)
   Genes: BKD12_RS06560 [WP_094078735_1]

24. Deoxyribose-phosphate aldolase, EC 4.1.2.4
   2-Deoxy-D-ribose 5-phosphate → Acetaldehyde + Glyceraldehyde 3-phosphate  (cytosol)
   Genes: deoC [WP_070088525_1]

25. Aldehyde dehydrogenase (acetaldehyde, NAD), EC 1.2.1.5
   Acetaldehyde + H2O + NAD+ → Acetate + 2 H+ + NADH  (cytosol)
   Genes: BKD12_RS00225 [WP_070087466_1]

26. Phosphopentomutase 2 (deoxyribose), EC 5.4.2.7
   2-Deoxy-D-ribose 1-phosphate ⇌ 2-Deoxy-D-ribose 5-phosphate  (cytosol)
   Genes: BKD12_RS07665 [WP_070088727_1]

27. Beta-fructofuranosidase, EC 3.2.1.26
   H2O + Sucrose 6-phosphate → D-Fructose + D-Glucose 6-phosphate  (cytosol)
   Genes: BKD12_RS04895 [WP_070088207_1] or WP_083262822.1

28. Fructoselysine phosphate deglycase
   Fructoselysine Phosphate + H2O ⇌ D-Glucose 6-phosphate + L-Lysine  (cytosol)
   Genes: BKD12_RS02030 [WP_070087666_1]

29. Phosphoglucomutase, EC 5.4.2.5
   D-Glucose 1-phosphate ⇌ D-Glucose 6-phosphate  (cytosol)
   Genes: glmM [WP_070087404_1] or gpmI [WP_070089095_1] or BKD12_RS09935 [WP_083262924_1]

30. Alpha,alpha-trehalose-phosphate synthase (UDP-forming), EC 2.4.1.15
   D-Glucose 6-phosphate + UDPglucose → H+ + Alpha,alpha'-Trehalose 6-phosphate + UDP  (cytosol)

31. Trehalose-6-phosphate hydrolase, EC 3.2.1.93
   H2O + Alpha,alpha'-Trehalose 6-phosphate → D-Glucose 6-phosphate + D-Glucose  (cytosol)
   Genes: treC [WP_070087848_1] or BKD12_RS07440 [WP_070088693_1]

32. Trehalose-phosphatase, EC 3.1.3.12
   H2O + Alpha,alpha'-Trehalose 6-phosphate → Phosphate + Trehalose  (cytosol)

33. Maltose trehalose isomerase, EC 5.4.99.16
   Trehalose ⇌ Maltose  (cytosol)
   Genes: WP_083262829.1

34. Amylomaltase (maltotriose), EC 2.4.1.25
   Maltose + Maltotriose → D-Glucose + Maltotetraose  (cytosol)
   Genes: malQ [WP_070088692_1]

35. Amylomaltase (maltotetraose), EC 2.4.1.25
   Maltose + Maltotetraose → D-Glucose + Maltopentaose  (cytosol)
   Genes: malQ [WP_070088692_1]

36. Amylomaltase (maltopentaose), EC 2.4.1.25
   Maltose + Maltopentaose → D-Glucose + Maltohexaose  (cytosol)
   Genes: malQ [WP_070088692_1]

37. Amylomaltase (maltohexaose), EC 2.4.1.25
   Maltose + Maltohexaose → D-Glucose + Maltoheptaose  (cytosol)
   Genes: malQ [WP_070088692_1]

38. Maltodextrin glucosidase (maltoheptaose), EC 3.2.1.20
   H2O + Maltoheptaose → D-Glucose + Maltohexaose  (cytosol)
   Genes: BKD12_RS07480 [WP_070088700_1] or BKD12_RS08510 [WP_070088895_1] or BKD12_RS15250 [WP_070090212_1]

39. Maltodextrin glucosidase (maltohexaose), EC 3.2.1.20
   H2O + Maltohexaose → D-Glucose + Maltopentaose  (cytosol)
   Genes: BKD12_RS07480 [WP_070088700_1] or BKD12_RS08510 [WP_070088895_1] or BKD12_RS15250 [WP_070090212_1]

40. Maltodextrin glucosidase (maltopentaose), EC 3.2.1.74
   H2O + Maltopentaose → D-Glucose + Maltotetraose  (cytosol)
   Genes: BKD12_RS07480 [WP_070088700_1] or BKD12_RS08510 [WP_070088895_1] or BKD12_RS15250 [WP_070090212_1]

41. Maltodextrin glucosidase (maltotetraose)
   H2O + Maltotetraose → D-Glucose + Maltotriose  (cytosol)
   Genes: BKD12_RS07480 [WP_070088700_1] or BKD12_RS08510 [WP_070088895_1] or BKD12_RS12605 [WP_070089699_1] or BKD12_RS15250 [WP_070090212_1]

42. Maltodextrin glucosidase (maltotriose), EC 3.2.1.20
   H2O + Maltotriose → D-Glucose + Maltose  (cytosol)
   Genes: BKD12_RS07480 [WP_070088700_1] or BKD12_RS08510 [WP_070088895_1] or BKD12_RS12605 [WP_070089699_1] or BKD12_RS15250 [WP_070090212_1]

43. Maltodextrin phosphorylase (maltopentaose), EC 2.4.1.1
   Maltopentaose + Phosphate ⇌ D-Glucose 1-phosphate + Maltotetraose  (cytosol)
   Genes: WP_070088784.1

44. Maltodextrin phosphorylase (maltohexaose), EC 2.4.1.1
   Maltohexaose + Phosphate ⇌ D-Glucose 1-phosphate + Maltopentaose  (cytosol)
   Genes: WP_070088784.1

45. Maltodextrin phosphorylase (maltoheptaose), EC 2.4.1.1
   Maltoheptaose + Phosphate ⇌ D-Glucose 1-phosphate + Maltohexaose  (cytosol)
   Genes: WP_070088784.1

46. Fructose-1-phosphate kinase, EC 2.7.1.56
   ATP + D-Fructose 1-phosphate → ADP + D-Fructose 1,6-bisphosphate + H+  (cytosol)
   Genes: pfkB [WP_070088522_1]

47. Fructoselysine 3-epimerase
   Psicoselysine ⇌ Fructoselysine  (cytosol)
   Genes: BKD12_RS06600 [WP_070088506_1]

48. Fructoselysine Kinase
   ATP + Fructoselysine → ADP + Fructoselysine Phosphate + H+  (cytosol)
   Genes: BKD12_RS02055 [WP_083262793_1]

49. A-galactosidase (melibiose), EC 3.2.1.22
   H2O + Melibiose → D-Galactose + D-Glucose  (cytosol)
   Genes: BKD12_RS07480 [WP_070088700_1] or BKD12_RS07680 [WP_070088730_1] or BKD12_RS08510 [WP_070088895_1] or BKD12_RS14650 [WP_070090099_1]

50. Galactokinase, EC 2.7.1.6
   ATP + D-Galactose ⇌ ADP + Alpha-D-Galactose 1-phosphate + H+  (cytosol)
   Genes: BKD12_RS01865 [WP_070087637_1]

51. Galactitol-1-phosphate dehydrogenase, EC 1.1.1.251, 1.1.1.
   Galactitol 1-phosphate + NAD+ ⇌ H+ + NADH + D-Tagatose 6-phosphate  (cytosol)
   Genes: BKD12_RS06635 [WP_070088513_1] or BKD12_RS06675 [WP_070088521_1]

52. Phosphofructokinase, EC 2.7.1.56
   ATP + D-Tagatose 6-phosphate → ADP + H+ + D-Tagatose 1,6-biphosphate  (cytosol)
   Genes: BKD12_RS05605 [WP_070088338_1] or pfkB [WP_070088522_1] or pfkA [WP_070089588_1]

53. Hydroxypyruvate reductase (NADH), EC 1.1.1.81
   H+ + Hydroxypyruvate + NADH → (R)-Glycerate + NAD+  (cytosol)
   Genes: BKD12_RS09485 [WP_070089079_1] or BKD12_RS13650 [WP_070089903_1]

54. Ketoinositol reductase
   Myo-Inositol + NADP+ ⇌ H+ + NADPH + 2-Inosose  (cytosol)
   Genes: BKD12_RS10405 [WP_070089248_1]

55. B-galactosidase, EC 3.2.1.23
   H2O + Lactose → D-Galactose + D-Glucose  (cytosol)
   Genes: BKD12_RS13130 [WP_070089800_1]

56. Lactaldehyde dehydrogenase, EC 1.2.1.22
   H2O + L-Lactaldehyde + NAD+ → 2 H+ + L-Lactate + NADH  (cytosol)

57. Lacaldehyde reductase (S-propane-1,2-diol forming), EC 1.1.1.77
   H+ + L-Lactaldehyde + NADH ⇌ (S)-Propane-1,2-diol + NAD+  (cytosol)
   Genes: BKD12_RS00225 [WP_070087466_1] or BKD12_RS02785 [WP_070087797_1]

58. Mannonate oxidoreductase, EC 1.1.1.57
   D-Mannonate + NAD+ ⇌ D-Fructuronate + H+ + NADH  (cytosol)
   Genes: BKD12_RS06935 [WP_070088590_1]

59. Methylmalonyl-CoA decarboxylase, EC 4.1.1.9
   H+ + (S)-Methylmalonyl-CoA → CO2 + Propanoyl-CoA  (cytosol)

60. 2-methylcitrate synthase, EC 2.3.3.5
   H2O + Oxaloacetate + Propanoyl-CoA → 2-Methylcitrate + CoA + H+  (cytosol)
   Genes: BKD12_RS12350 [WP_070089645_1]

61. Phosphate acetyltransferase, EC 2.3.1.8
   Phosphate + Propanoyl-CoA → CoA + Propanoyl phosphate  (cytosol)
   Genes: pta [WP_070089287_1]

62. Propionate kinase, EC 2.7.2.15
   ADP + Propanoyl phosphate ⇌ ATP + Propionate (n-C3:0)  (cytosol)
   Genes: BKD12_RS10625 [WP_070089286_1]

63. Acetate-CoA ligase (ADP-forming), EC 6.2.1.13
   ATP + CoA + Propionate (n-C3:0) → ADP + Phosphate + Propanoyl-CoA  (cytosol)

64. D-mannonate hydrolyase, EC 4.2.1.8
   D-Mannonate → 2-Dehydro-3-deoxy-D-gluconate + H2O  (cytosol)

65. 2-Oxobutanoate formate lyase, EC 2.3.1.54
   2-Oxobutanoate + CoA → Formate + Propanoyl-CoA  (cytosol)
   Genes: pflB [WP_070089497_1] or (hypD [WP_070087659_1] and BKD12_RS01995 [WP_070087660_1]) or (pflA [WP_070089340_1] and pflB [WP_070089497_1])

66. Phenylacetate-CoA ligase, EC 6.2.1.30
   ATP + CoA + Phenylacetic acid → AMP + Phenylacetyl-CoA + Diphosphate  (cytosol)
   Genes: BKD12_RS07315 [WP_070088672_1]

67. Phosphoglycolate phosphatase, EC 3.1.3.18
   2-Phosphoglycolate + H2O → Glycolate + Phosphate  (cytosol)
   Genes: BKD12_RS06575 [WP_070088504_1] or BKD12_RS09610 [WP_070089101_1] or BKD12_RS13370 [WP_070089846_1] or BKD12_RS09935 [WP_083262924_1]

68. Phosphomannomutase, EC 5.4.2.8
   D-Mannose 1-phosphate ⇌ D-Mannose 6-phosphate  (cytosol)
   Genes: BKD12_RS08460 [WP_070088886_1]

69. Mannose 6-phosphate phosphatase
   H2O + D-Mannose 6-phosphate → D-Mannose + Phosphate  (cytosol)
   Genes: BKD12_RS06565 [WP_070088502_1]

70. Hexokinase (D-mannose:ATP), EC 2.7.1.7
   ATP + D-Mannose → ADP + H+ + D-Mannose 6-phosphate  (cytosol)
   Genes: BKD12_RS06605 [WP_070088507_1]

71. Phosphopentomutase, EC 5.4.2, 5.4.2.2, 5.4.2.7
   Alpha-D-Ribose 1-phosphate ⇌ Alpha-D-Ribose 5-phosphate  (cytosol)
   Genes: BKD12_RS07665 [WP_070088727_1]

72. Ribose 5-phosphate phosphatase
   H2O + Alpha-D-Ribose 5-phosphate → Phosphate + D-Ribose  (cytosol)
   Genes: BKD12_RS06565 [WP_070088502_1]

73. Ribokinase, EC 2.7.1.15
   ATP + D-Ribose → ADP + H+ + Alpha-D-Ribose 5-phosphate  (cytosol)
   Genes: BKD12_RS01875 [WP_070087639_1] or BKD12_RS14135 [WP_070089991_1] or BKD12_RS06560 [WP_094078735_1]

74. Sucrose hydrolyzing enzyme, EC 3.2.1.48
   H2O + Sucrose → D-Fructose + D-Glucose  (cytosol)
   Genes: BKD12_RS04895 [WP_070088207_1] or BKD12_RS15250 [WP_070090212_1] or WP_083262822.1

75. UDPglucose 4-epimerase, EC 5.1.3.2
   UDPglucose ⇌ UDPgalactose  (cytosol)
   Genes: galE [WP_070087729_1] or BKD12_RS02670 [WP_070087778_1] or BKD12_RS15395 [WP_070090240_1] or BKD12_RS15500 [WP_070090257_1] or BKD12_RS15600 [WP_070090272_1]

76. Xylose isomerase, EC 5.3.1.5
   D-Xylose ⇌ D-Xylulose  (cytosol)

77. Xylulokinase, EC 2.7.1.17
   ATP + D-Xylulose → ADP + H+ + D-Xylulose 5-phosphate  (cytosol)
   Genes: xylB [WP_070087647_1] or xylB [WP_070088520_1]

Subsystem: Alternate Carbon Metabolism